Malonyl-CoA biosynthesis in Acetobacter pasteurianus

Class: Lipid metabolism. Proteins placed by automatic annotation (unreviewed entries).

Sub-pathway: malonyl-CoA from acetyl-CoA
Step 1 of 1: biotin carboxylase (EC 6.3.4.14). Genes: APE01nite_19930 (A0A4Y3TUU2)
  N(6)-biotinyl-L-lysyl-[protein] + hydrogencarbonate + ATP = N(6)-carboxybiotinyl-L-lysyl-[protein] + ADP + phosphate + H(+) [RHEA:13501]
Step 1 of 1: acetyl-CoA carboxytransferase (EC 2.1.3.15). Genes: accA (APE01nite_00190, A0A4Y3TR04), accD (APE01nite_14500, A0A4Y3TV28)
  N(6)-carboxybiotinyl-L-lysyl-[protein] + acetyl-CoA = N(6)-biotinyl-L-lysyl-[protein] + malonyl-CoA [RHEA:54728]
